Organism: Beta vulgaris
Source: MapMan bin assignment (PLAZA 5.0)

Genes assigned to this bin (1):
- EL10Ac5g10625

MapMan bin: RNA biosynthesis > organelle machinery > RNA polymerase activities > plastid-encoded RNA polymerase (PEP) complex > regulatory co-factor components > FSD2-interacting component PRDA1
Identifier: 15.6.1.2.3.10
Parent bin: RNA biosynthesis > organelle machinery > RNA polymerase activities > plastid-encoded RNA polymerase (PEP) complex > regulatory co-factor components
